Organism: Rattus norvegicus (translated from human by orthology)

Regulation collected from pathway and interaction resources:
- [this gene product] activates [this gene product] [BioGRID, HINT, HPRD, HPRD-phos, InnateDB, Kinexus, Lit-BM-17, NetPath, PhosphoSite, SIGNOR, SPIKE, dbPTM, iPTMnet, phosphoELM; PMID 9698567, 10438543, 10617633, 16291755, 18070606, 19220318, 21903390, 24779514, 25605870, 27504936, 27578246, 27789138, 29890824, 32292557, 34601763, 16497976, 17016520, 17389395, 20058876, 8657103, 9820500, 9857068, 11356834, 12522270, 10092764, 15143214, 15240695, 16371368, 19783684, 7538118, 8666899, 9535867, 9446655, 21469132]
- Lyn (Tyrosine-protein kinase Lyn) activates [this gene product] [Adhesome, CA1, Cui2007, DIP, HPRD, HPRD-phos, InnateDB, KEGG, Kinexus, NetPath, PhosphoPoint, PhosphoSite, REACH, SIGNOR, SPIKE, Sparser, Wang, dbPTM, iPTMnet, phosphoELM; PMID 10477689, 10592173, 11536198, 7797565, 7831290, 8621719, 9820500, 8657103, 9857068, 19285079, 8666899, 10022120, 11380624, 15701717, 18818202, 24129562, 24607955, 27258042, 28082678, 30923129, 9535867, 24547708, 25045209, 30104977, 7513017, 17389395, 18083107, 19369195, 21469132]
- Cbl activates or inhibits [this gene product] [Adhesome, BioGRID, DOMINO, HINT, HPRD, InnateDB, IntAct, LMPID, Lit-BM-17, NetPath, SIGNOR, SPIKE, Wang; PMID 10570266, 10617633, 11042121, 11331248, 11742985, 12435267, 15536084, 15556646, 15577829, 18273061, 19419964, 7721825, 8621719, 9857068, 31120930, 9535867, 10540342, 11133830, 15737992, 16289966, 19081591]
- Vav1 activates [this gene product] [Adhesome, HINT, HPRD, InnateDB, Li2012, Lit-BM-17, NetPath, Reactome, SIGNOR, SPIKE, Wang; PMID 10592173, 11262396, 11331248, 8900182, 8986718, 9151714, 10092764, 16189514, 12573241, 16546099, 23180781, 23331499, 24243840, 29145629, 7518558, 8629002, 8630736, 8809042]
- Plcg1 activates [this gene product] [Adhesome, DIP, HINT, HPRD, InnateDB, Li2012, Wang; PMID 10592173, 7744830, 7831290, 8627166, 8657103, 15144186, 1689310, 7682059, 8885868]
- Ptpn6 inhibits [this gene product] [Adhesome, HINT, HPRD, InnateDB, KEGG, Li2012, NCI-PID, SIGNOR, SPIKE, Wang; PMID 10072516, 10458769, 10592173, 10747947, 11356834, 12763134, 10871605, 9058799, 16189514]
- Fcgr2al1 activates [this gene product] [BioGRID, HINT, HPRD, InnateDB, KEGG, Li2012, Wang; PMID 11141335, 15136586, 7487883, 8663460, 9268059, 8756631, 9280292, 9295288]
- Fcgr3 (Low affinity immunoglobulin gamma Fc region receptor III) activates [this gene product] [BioGRID, HINT, HPRD, InnateDB, KEGG, Li2012, Wang; PMID 11141335, 15136586, 7487883, 8663460, 9268059, 8756631, 9280292, 9295288]
- Lck activates [this gene product] [DOMINO, HINT, HPRD, IntAct, Lit-BM-17, NetworKIN, PhosphoPoint, SPIKE, Wang; PMID 15536084, 7539035, 8621719, 8798676, 8798764, 17570479, 7513017, 16189514]
- A6J6G1 activates [this gene product] [Adhesome, HPRD; PMID 10592173, 7896829, 9199344, 10482988, 9096689, 9388490, 9710204]
- Src (Proto-oncogene tyrosine-protein kinase Src) activates [this gene product] [Adhesome, BioGRID, CA1, Cui2007, HINT, HPRD, Li2012, NetworKIN, PhosphoPoint, REACH, SPIKE, Wang; PMID 17353363, 7513017, 9389695, 15173175, 17570479, 23100514, 16189514]
- A0A8I6GIE3 activates [this gene product] [BioGRID, HINT, HPRD, InnateDB, KEGG, Li2012, Lit-BM-17, SPIKE, Wang; PMID 8071371, 18402654, 8663460, 8810294, 9280292, 17145710]
- Fyn activates [this gene product] [Adhesome, HINT, HPRD, InnateDB, NetPath, NetworKIN, PhosphoPoint, SPIKE, Wang; PMID 10477689, 7797565, 9535867, 17570479, 16713569, 7513017]
- A0A0G2K514 activates [this gene product] [Adhesome, BioGRID, HPRD, InnateDB, Lit-BM-17, SPIKE; PMID 10438543, 11389697, 8636079, 25241761, 16189514]
- A6JA30 acts on [this gene product] [HINT, HPRD, InnateDB, IntAct, Li2012, NetPath, SPIKE, Wang; PMID 8627166, 8647200, 12393534, 17145710]
- Btk activates [this gene product] [HPRD, PhosphoPoint, Wang; PMID 11226282, 11598012, 8629002, 8630736]
- Cblb inhibits [this gene product] [BioGRID, HPRD, KEGG, NetPath, SIGNOR, SPIKE, Wang; PMID 27428901, 10022120, 12771181, 16189514]
- Ptk2b (Protein-tyrosine kinase 2-beta) activates [this gene product] [Adhesome, Cui2007, HPRD, Wang; PMID 10747947, 15105428, 8816475, 9560226]
- Vav2 activates [this gene product] [Adhesome, HINT, HPRD, Lit-BM-17, NetPath, SPIKE; PMID 10592173, 11262396, 15345594, 10749872]
- Blnk (B-cell linker protein) activates [this gene product] [Cui2007, HPRD, KEGG, SPIKE, Wang; PMID 10981967, 16189514, 18369315]
- Cd247 activates [this gene product] [ELM, InnateDB, KEGG, Li2012, Wang; PMID 7761456, 9295038, 7522230]
- Cd3e acts on [this gene product] [ELM, HINT, HPRD, IntAct, Li2012, Lit-BM-17; PMID 17617578, 7761456, 9698567]
- Chek1 (Serine/threonine-protein kinase Chk1) inhibits [this gene product] [PhosphoSite, REACH, SIGNOR, Sparser, iPTMnet; PMID 22585575, 25447675, 27381982]
- Egfr acts on [this gene product] [DOMINO, HINT, NetworKIN, PhosphoPoint, SPIKE; PMID 16273093, 22973453, 17570479]
- Fgr (Tyrosine-protein kinase Fgr) activates [this gene product] [BioGRID, DOMINO, HPRD, Lit-BM-17, PhosphoPoint, SIGNOR, SPIKE, Wang; PMID 11672534, 15536084, 21746961]
- Prkca activates [this gene product] [Adhesome, HPRD, PhosphoPoint, Wang; PMID 12881490, 15583006, 9531509]
- Ptk2 acts on [this gene product] [Adhesome, BioGRID, HPRD, PhosphoPoint, SPIKE, Wang; PMID 9169439, 9342235, 16189514]
- Tyrobp (TYRO protein tyrosine kinase-binding protein) activates [this gene product] [HINT, HPRD, KEGG, Li2012, Wang; PMID 10940905, 9830044, 9490415]
- A0A8I6GI01 inhibits [this gene product] [Adhesome, KEGG, SIGNOR; PMID 10942405, 23182168]
- A6HG72 acts on [this gene product] [InnateDB, REACH; PMID 10477689, 33255747]
- A6I681 acts on [this gene product] [HPRD, Li2012, NetPath; PMID 11895767, 16371368]
- A6KSF8 acts on [this gene product] [DOMINO, HINT, PhosphoPoint, SPIKE; PMID 16273093, 22973453]
- Abl1 activates [this gene product] [Adhesome, REACH, SIGNOR; PMID 7797565, 23100514]
- Cd79b activates [this gene product] [HPRD, NetPath, SPIKE, Wang; PMID 12453414, 7538118]
- Erbb2 acts on [this gene product] [DOMINO, HINT, PhosphoPoint, SPIKE; PMID 16273093, 22973453]
- Erbb4 acts on [this gene product] [DOMINO, HINT, PhosphoPoint, SPIKE; PMID 16273093, 22973453]
- Ezr activates [this gene product] [Adhesome, SPIKE; PMID 12387735, 16189514]
- Il2rb acts on [this gene product] [HPRD, Li2012, NetPath, SPIKE, Wang; PMID 7600304, 9520455]
- Inpp5d inhibits [this gene product] [Adhesome, SIGNOR; PMID 22267732, 32323266]
- Lat (Linker for activation of T-cells family member 1) acts on [this gene product] [HPRD, Li2012, SPIKE, Wang; PMID 9891970, 16189514]
- Pik3ca (Phosphatidylinositol 4,5-bisphosphate 3-kinase catalytic subunit alpha isoform) activates [this gene product] [Adhesome, Wang; PMID 10592173, 9720763]
- A0A8I6ADR3 acts on [this gene product] [Adhesome, Li2012; PMID 12387735]
- A0A8I6AM23 activates [this gene product] [HPRD, PhosphoPoint, SPIKE, Wang; PMID 10825200]
- A6IM43 acts on [this gene product] [InnateDB, KEGG, Li2012; PMID 16174766]
- A6J9M5 acts on [this gene product] [HPRD, PhosphoPoint; PMID 11514608]
- Cd3g acts on [this gene product] [HINT, InnateDB, Li2012; PMID 11493682]
- Dbnl (Drebrin-like protein) acts on [this gene product] [HPRD, Li2012; PMID 9891087]
- Dusp3 acts on [this gene product] [HPRD, Li2012; PMID 12447358]
- Mapk3 (Mitogen-activated protein kinase 3) acts on [this gene product] [HPRD, PhosphoPoint; PMID 9218456]
- Myc (Myc proto-oncogene protein) inhibits [this gene product] [SPIKE; PMID 17093053]
- Nedd4 inhibits [this gene product] [SIGNOR; PMID 11046148]
- Nfam1 acts on [this gene product] [HPRD, Li2012, NetPath, SPIKE, Wang; PMID 15143214]
- Pak2 (Serine/threonine-protein kinase PAK 2) activates [this gene product] [InnateDB, SIGNOR; PMID 14673144]
- Prkaa1 (5'-AMP-activated protein kinase catalytic subunit alpha-1) acts on [this gene product] [PhosphoSite, iPTMnet; PMID 22848421]
- Prkd1 (Serine/threonine-protein kinase D1) activates [this gene product] [HPRD, NetPath, PhosphoPoint, SPIKE, Wang, iPTMnet; PMID 8885868]
- Rps6ka1 acts on [this gene product] [HPRD, PhosphoPoint; PMID 9218456]
- Sh2b1 inhibits [this gene product] [SIGNOR; PMID 32323266]
- Vav3 activates [this gene product] [Adhesome; PMID 10592173]
- Signalling regulators without a cited paper, each activates [this gene product]: A0A0G2K8U8 [KEGG, Wang]; A0A8I5Y6P1, A6JJR8, Cd2, Itgav, Prkcd, Prkce, Prkcq, Spp1, Tbxa2r [Wang]; Bcr, Trappc9 [Cui2007, Wang]; Fcer1a [Cui2007, KEGG, Wang]; Fcgr2b [KEGG]
- Signalling regulators without a cited paper, each acts on [this gene product]: Clec7a [KEGG, Li2012]
- Signalling regulators without a cited paper, each inhibits [this gene product]: Hrc [KEGG]; Ibtk, Klrg1 [Wang]
- Ets2 induces transcription of [this gene product] [ExTRI, NTNU.Curated; PMID 22354960]
- Jun (Transcription factor Jun) induces transcription of [this gene product] [ExTRI, NTNU.Curated, TRRUST, DoRothEA confidence D; PMID 22354960]
- Runx1 regulates transcription of [this gene product] [PAZAR, ReMap, DoRothEA confidence B; PMID 20019798]
- Transcription factors without a cited paper, each regulates transcription of [this gene product]: Tp53 [PAZAR, RegNetwork, TRED, DoRothEA confidence A]
- Binding partners, no direction known: A0A8I6A679 [HPRD, SPIKE; PMID 16713566, 17145710]; A0A8I6GJX8 [HINT, InnateDB; PMID 12763134, 17947393]; Akt1 [NetPath, SPIKE; PMID 19783684]; Il4r [NetPath, SPIKE; PMID 19783684]; Itgb1 [Adhesome, Wang; PMID 10051438]; Siglech [HINT, InnateDB; PMID 12763134, 17947393]; Tnfrsf1a [HPRD, NetPath; PMID 16291755, 15240695]

Target: A6J6S3
Identifier: A6J6S3